thiamine diphosphate biosynthesis IV (eukaryotes)

Organism: Fragaria vesca subsp. Vesca
Source: Fvesca_vescaCyc enzyme list, placed on PMN pathways by enzyme name (computationally predicted pathway/genome database)

Reaction steps:
1. 4-methyl-5-(2-phosphooxyethyl)thiazole + 4-amino-2-methyl-5-(diphosphooxymethyl)pyrimidine + H+ => thiamine phosphate + diphosphate (EC 2.5.1.3; THI-P-SYN-RXN)
   enzyme: thiamine phosphate synthase, encoded by FvH4_5g26780, FvH4_5g28860
2. thiamine phosphate + H2O => thiamine + phosphate (EC 3.1.3.100; RXNQT-4191)
   no enzyme is linked to this step in the database
3. thiamine + ATP => H+ + thiamine diphosphate + AMP (EC 2.7.6.2; THIAMIN-PYROPHOSPHOKINASE-RXN)
   enzyme: thiamine pyrophosphokinase, encoded by FvH4_2g25500, FvH4_1g05360

Genes (4): FvH4_5g26780, FvH4_5g28860, FvH4_2g25500, FvH4_1g05360

Identifier: PWY-6908
Synonyms: thiamin diphosphate biosynthesis IV (eukaryotes); vitamin B1 biosynthesis IV (eukaryotes); thiamine diphosphate biosynthesis (plants)
Pathway class: Thiamine Diphosphate Biosynthesis
Part of: superpathway of thiamine diphosphate biosynthesis III (eukaryotes)
Linked pathways: 4-amino-2-methyl-5-(diphosphooxymethyl)pyrimidine -> 4-amino-2-methyl-5-diphosphomethylpyrimidine biosynthesis II; 4-methyl-5-(2-phosphooxyethyl)thiazole -> thiazole biosynthesis III
Evidence in the reference record: computational

Summary (from the reference record of this pathway):
General Background Thiamine diphosphate, also known as vitamin B1, is known to play a fundamental role in energy metabolism. It is an essential cofactor for a variety of enzymes such as transketolase, pyruvate dehydrogenase, pyruvate decarboxylase, and α-ketoglutarate dehydrogenase [PMID 15326535]. Its discovery followed from the original early research on the anti-beriberi factor found in rice bran. Beriberi, a neurological disease, was particularly prevalent in Asia, where the refining of rice resulted in the removal of the thiamine-containing husk. Thiamine is synthesized de novo by microorganisms, plants and some lower eukaryotes (e.g. Plasmodium), but not by higher eukaryotes, which must obtain it through their diet. About This Pathway Thiamine biosynthesis is composed of the separate formation of the pyrimidine and thiazole moieties, which are subsequently coupled to form thiamine phosphate (see thiamine diphosphate biosynthesis II (Bacillus)). This pathway describes the last part of the thiamine biosynthesis pathway in Staphylococcus aureus - the coupling of the two moieties of thiamine, the thiazole and the pyrimidine, forming thiamine phosphate, and its phosphorylation to the biologically active form, thiamine diphosphate. While most bacteria achieve this phosphorylation in a single step, catalyzed by thiamine monophosphate kinase (thiL) (see thiamine diphosphate biosynthesis II (Bacillus)), eukaryotes lack that enzyme and instead utilize a pathway where thiamine phosphate is first dephosphorylated to thiamine, which is then diphosphorylated to thiamine diphosphate (see superpathway of thiamine diphosphate biosynthesis III (eukaryotes)) [PMID 19888457]. The first step in this pathway is catalyzed in Arabidopsis by the TH1 gene product, a multifunctional, chloroplast-localized protein capable of catalyzing several sequential steps in thiamine (vitamin B1) biosynthesis [PMID 17174261, 16666289]. The next step, Thiamine phosphate phosphatase, has been detected in partially purified Arabidopsis extracts, and was associated with a low molecular weight (~10 kD) protein [PMID 16666289]. However, the exact identity of this enzyme is still not known. The last step in the pathway is catalyzed in Arabidopsis by two similar cytosolic proteins, TPK1 and TPK2 [PMID 17611796]. The subcellular compartmentalization of thiamine biosynthesis is a subject of on-going investigation. While the Arabidopsis proteins TH1, ThiC, and TH1, which catalyze the early parts of the pathway, all localize to the chloroplasts [PMID 18048325, 18332905, 17174261, 11575719], the downstream TPK1 and TPK2 enzymes are both cytosolic in Arabidopsis [PMID 17611796], suggesting that intermediates in the vitamin B1 biosynthesis pathway may need to be transported out of organelles for TPP synthesis to be completed.
